Organism: Methylomonas koyamae. Proteins placed by automatic annotation (unreviewed entries).

Sub-pathway: AMP from ADP
Step 1 of 1: adenylate kinase (EC 2.7.4.3). Genes: adk (A1355_00990, A0A177N5N6)
  AMP + ATP = 2 ADP [RHEA:12973]

Sub-pathway: AMP from adenine
Step 1 of 1: adenine phosphoribosyltransferase (EC 2.4.2.7). Genes: apt (A1355_22370, A0A177NXV1)
  AMP + diphosphate = 5-phospho-alpha-D-ribose 1-diphosphate + adenine [RHEA:16609]

Pathway: AMP biosynthesis via salvage pathway (purine metabolism) in Methylomonas koyamae.
